Organism: Polaribacter gangjinensis. Proteins placed by automatic annotation (unreviewed entries).

Member: N-acetylmuramic acid 6-phosphate etherase (EC 4.2.1.126). Genes: murQ (BTO13_01015, A0A2S7W960)
  N-acetyl-D-muramate 6-phosphate + H2O = N-acetyl-D-glucosamine 6-phosphate + (R)-lactate [RHEA:26410]

Pathway: N-acetylmuramate degradation (amino-sugar metabolism) in Polaribacter gangjinensis.
